Organism: Photobacterium sanctipauli. Proteins placed by automatic annotation (unreviewed entries).

Member: glucose-1-phosphate adenylyltransferase (EC 2.7.7.27). Genes: glgC (C9I98_17900, A0A2T3NPS3), glgC (C9I98_10045, A0A2T3NU89)
  alpha-D-glucose 1-phosphate + ATP + H(+) = ADP-alpha-D-glucose + diphosphate [RHEA:12120]
Member: starch synthase (EC 2.4.1.21). Genes: glgA (C9I98_10050, A0A2T3NU37)
  [(1->4)-alpha-D-glucosyl](n) + ADP-alpha-D-glucose = [(1->4)-alpha-D-glucosyl](n+1) + ADP + H(+) [RHEA:18189]
Other members. Genes: glgB (C9I98_00820, A0A2T3P039)

Pathway: glycogen biosynthesis (glycan biosynthesis) in Photobacterium sanctipauli.
